Organism: Paenibacillus endophyticus. Proteins placed by automatic annotation (unreviewed entries).

Sub-pathway: malonyl-CoA from acetyl-CoA
Step 1 of 1: biotin carboxylase (EC 6.3.4.14). Genes: FHS16_004598 (A0A7W5CB75)
  N(6)-biotinyl-L-lysyl-[protein] + hydrogencarbonate + ATP = N(6)-carboxybiotinyl-L-lysyl-[protein] + ADP + phosphate + H(+) [RHEA:13501]
Step 1 of 1: acetyl-CoA carboxytransferase (EC 2.1.3.15). Genes: accD (FHS16_000140, A0A7W5C2P1), accA (FHS16_000141, A0A7W5C4U7)
  N(6)-carboxybiotinyl-L-lysyl-[protein] + acetyl-CoA = N(6)-biotinyl-L-lysyl-[protein] + malonyl-CoA [RHEA:54728]

Pathway: malonyl-CoA biosynthesis (lipid metabolism) in Paenibacillus endophyticus.
